L-proline degradation into L-glutamate in Malassezia pachydermatis

Class: Amino-acid degradation. Proteins placed by automatic annotation (unreviewed entries).

Sub-pathway: L-glutamate from L-proline
Step 2 of 2: L-glutamate gamma-semialdehyde dehydrogenase (EC 1.2.1.88). Genes: Malapachy_3490 (A0A0M8MXS5)
  L-glutamate 5-semialdehyde + NAD(+) + H2O = L-glutamate + NADH + 2 H(+) [RHEA:30235]
